Starch and sucrose metabolism in Clostridium polynesiense MS1
Subsystem of AGORA2 Clostridium polynesiense MS1, a genome-scale metabolic model of Clostridium polynesiense MS1, version 2.01. It holds 13 reactions and 13 genes.

- Maltose + maltotriose => D-glucose + Maltotetraose in the cytosol. Amylomaltase (maltotriose) (EC 2.4.1.25), encoded by TA89_RS14615.
- Water + alpha-Methyl-D-glucoside <=> D-glucose + methanol in the cytosol. beta-glucosidase (methyl-alpha-D-glucoside) (EC 3.2.1.21), encoded by TA89_RS01850 or TA89_RS16645 or TA89_RS11260 or TA89_RS03655 or TA89_RS14385.
- Water + beta-Methylglucoside <=> D-glucose + methanol in the cytosol. beta-glucosidase (EC 3.2.1.21), encoded by TA89_RS11260 or TA89_RS16645 or TA89_RS01850 or TA89_RS14385 or TA89_RS03655.
- Maltose + Maltotetraose => D-glucose + maltopentaose in the cytosol. Amylomaltase (maltotetraose) (EC 2.4.1.25), encoded by TA89_RS14615.
- Maltose + maltopentaose => D-glucose + Maltohexaose in the cytosol. Amylomaltase (maltopentaose) (EC 2.4.1.25), encoded by TA89_RS14615.
- Maltose + Maltohexaose => D-glucose + maltoheptaose in the cytosol. Amylomaltase (maltohexaose) (EC 2.4.1.25), encoded by TA89_RS14615.
- cellobiose + Water => 2 D-glucose in the cytosol. 1,4-beta-D-Glucan glucohydrolase (EC 3.2.1.21), encoded by TA89_RS14385 or TA89_RS03655 or TA89_RS16645 or TA89_RS11260 or TA89_RS01850.
- Water + Sucrose 6-phosphate => D-Fructose + D-Glucose 6-phosphate in the cytosol. beta-fructofuranosidase (EC 3.2.1.26), encoded by TA89_RS13070.
- ADP alpha-D-glucoside(2-) => ADP + Glycogen + proton in the cytosol. glycogen synthase (ADPGlc) (EC 2.4.1.21), encoded by TA89_RS16195.
- Glycogen + hydrogenphosphate => D-Glucose 1-phosphate in the cytosol. glycogen phosphorylase, encoded by TA89_RS16200.
- CTP + D-Glucose 1-phosphate + proton <=> CDPglucose + Diphosphate in the cytosol. Glucose-1-phosphate cytidylyltransferase (EC 2.7.7.33), encoded by TA89_RS09325.
- Water + Maltose 6-phosphate => D-Glucose 6-phosphate + D-glucose in the cytosol. maltose-6-phosphate hydrolase (EC 3.2.1.122), encoded by TA89_RS07885 or TA89_RS11390.
- Water + alpha,alpha-Trehalose 6-phosphate => D-Glucose 6-phosphate + D-glucose in the cytosol. trehalose-6-phosphate hydrolase (EC 3.2.1.93), encoded by TA89_RS02070.